Guanine degradation in Marinomonas spartinae

Class: Purine metabolism. Proteins placed by automatic annotation (unreviewed entries).

Sub-pathway: xanthine from guanine
Step 1 of 1: guanine deaminase (EC 3.5.4.3). Genes: guaD (MSP8886_01903, A0A1A8TFN9)
  guanine + H2O + H(+) = xanthine + NH4(+) [RHEA:14665]
